One subsystem of EMBL GEMs Planomicrobium okeanokoites Marseille P2029, a genome-scale metabolic model of Planomicrobium okeanokoites Marseille P2029: 55 reactions and 2 genes.
The model file names no subsystems; reactions are grouped by the subsystem or pathway that their identifiers have in BiGG, VMH, KEGG or MetaCyc, so a group may be only a fragment of its pathway.

- 2',3'-Cyclic AMP [extracellular space] <=> 2',3'-Cyclic AMP [periplasm]. 23cAMP transport via diffusion (extracellular to periplasm), no gene assigned.
- 2',3'-Cyclic CMP [extracellular space] <=> 2',3'-Cyclic CMP [periplasm]. 23cCMP transport via diffusion (extracellular to periplasm), no gene assigned.
- 2',3'-Cyclic GMP [extracellular space] <=> 2',3'-Cyclic GMP [periplasm]. 23cGMP transport via diffusion (extracellular to periplasm), no gene assigned.
- 2',3'-Cyclic UMP [extracellular space] <=> 2',3'-Cyclic UMP [periplasm]. 23cUMP transport via diffusion (extracellular to periplasm), no gene assigned.
- Acetoacetate [extracellular space] <=> Acetoacetate [periplasm]. Acetoacetate transport via diffusion (extracellular to periplasm), no gene assigned.
- Acetate [extracellular space] <=> Acetate [periplasm]. Acetate transport via diffusion (extracellular to periplasm), encoded by WP_084243348.1.
- L-Alanine [extracellular space] <=> L-Alanine [periplasm]. L-alanine transport via diffusion (extracellular to periplasm), no gene assigned.
- N-Acetyl-D-glucosamine(anhydrous)N-Acetylmuramic acid [extracellular space] <=> N-Acetyl-D-glucosamine(anhydrous)N-Acetylmuramic acid [periplasm]. GlcNAc-anhMurNAc transport via diffusion (extracellular to periplasm), no gene assigned.
- L-Aspartate [extracellular space] <=> L-Aspartate [periplasm]. L-aspartate transport via diffusion (extracellular to periplasm), no gene assigned.
- Butyrate (n-C4:0) [extracellular space] <=> Butyrate (n-C4:0) [periplasm]. Butyrate transport via diffusion (extracellular to periplasm), encoded by WP_084243348.1.
- Calcium [extracellular space] <=> Calcium [periplasm]. Calcium (Ca+2) transport via diffusion (extracellular to periplasm) (EC 3.6.3.8), encoded by WP_084243348.1.
- Cadmium [extracellular space] <=> Cadmium [periplasm]. Cadmium (Cd+2) transport via diffusion (extracellular to periplasm), encoded by WP_084243348.1.
- Chloride [extracellular space] <=> Chloride [periplasm]. Chloride (Cl-1) transport via diffusion (extracellular to periplasm), encoded by WP_084243348.1.
- CO2 [extracellular space] <=> CO2 [periplasm]. CO2 transport via diffusion (extracellular to periplasm), encoded by WP_084243348.1.
- Co2+ [extracellular space] <=> Co2+ [periplasm]. Cobalt (Co+2) transport via diffusion (extracellular to periplasm), encoded by WP_084243348.1.
- Cu2+ [extracellular space] <=> Cu2+ [periplasm]. Copper (Cu+2) transport via diffusion (extracellular to periplasm), encoded by WP_084243348.1.
- D Arabinose [extracellular space] <=> D Arabinose [periplasm]. D-arabinose transport via diffusion (extracellular to periplasm), encoded by WP_084245755.1.
- Decanoate (n-C10:0) [extracellular space] <=> Decanoate (n-C10:0) [periplasm]. Decanoate transport via diffusion (extracellular to periplasm), no gene assigned.
- Ethanol [extracellular space] <=> Ethanol [periplasm]. Ethanol transport via diffusion (extracellular to periplasm), encoded by WP_084243348.1.
- Fe2+ [extracellular space] <=> Fe2+ [periplasm]. Iron (II) transport via diffusion (extracellular to periplasm), encoded by WP_084243348.1.
- Fe3+ [extracellular space] <=> Fe3+ [periplasm]. Iron (III) transport via diffusion (extracellular to periplasm), encoded by WP_084243348.1.
- Formate [extracellular space] <=> Formate [periplasm]. Formate transport via diffusion (extracellular to periplasm), encoded by WP_084243348.1.
- D-Glucose [extracellular space] <=> D-Glucose [periplasm]. Glucose transport via diffusion (extracellular to periplasm), no gene assigned.
- D-Glucuronate [extracellular space] <=> D-Glucuronate [periplasm]. D-glucuronat transport via diffusion (extracellular to periplasm), encoded by WP_084243348.1.
- Glycerol [extracellular space] <=> Glycerol [periplasm]. Glycerol transport via diffusion (extracellular to periplasm), encoded by WP_084243348.1.
- Glycine [extracellular space] <=> Glycine [periplasm]. Glycine transport via diffusion (extracellular to periplasm), no gene assigned.
- H2O [extracellular space] <=> H2O [periplasm]. H2O transport via diffusion (extracellular to periplasm), encoded by WP_084243348.1 (can also be spontaneous).
- H2 [extracellular space] <=> H2 [periplasm]. Hydrogen transport via diffusion (extracellular to periplasm), encoded by WP_084243348.1.
- Hg2+ [extracellular space] <=> Hg2+ [periplasm]. Mercury (Hg+2) transport via diffusion (extracellular to periplasm), no gene assigned.
- H+ [extracellular space] <=> H+ [periplasm]. Proton transport via diffusion (extracellular to periplasm), encoded by WP_084243348.1.
- Hypoxanthine [extracellular space] <=> Hypoxanthine [periplasm]. Hypoxanthine transport via diffusion (extracellular to periplasm), encoded by WP_084243348.1.
- L-Isoleucine [extracellular space] <=> L-Isoleucine [periplasm]. L-isoleucine transport via diffusion (extracellular to periplasm), encoded by WP_084243348.1.
- Potassium [extracellular space] <=> Potassium [periplasm]. Potassium transport via diffusion (extracellular to periplasm), encoded by WP_084243348.1.
- L-Leucine [extracellular space] <=> L-Leucine [periplasm]. L-leucine transport via diffusion (extracellular to periplasm), encoded by WP_084243348.1.
- Methanol [extracellular space] <=> Methanol [periplasm]. Methanol transport via diffusion (extracellular to periplasm), encoded by WP_084243348.1.
- Magnesium [extracellular space] <=> Magnesium [periplasm]. Magnesium (Mg+2) transport via diffusion (extracellular to periplasm), encoded by WP_084243348.1.
- Mn2+ [extracellular space] <=> Mn2+ [periplasm]. Manganese (Mn+2) transport via diffusion (extracellular to periplasm), encoded by WP_084243348.1.
- Sodium [extracellular space] <=> Sodium [periplasm]. Sodium transport via diffusion (extracellular to periplasm), encoded by WP_084243348.1.
- Ammonium [extracellular space] <=> Ammonium [periplasm]. Ammonia transport via diffusion (extracellular to periplasm), encoded by WP_084243348.1 (can also be spontaneous).
- Nickel [extracellular space] <=> Nickel [periplasm]. Nickel transport via diffusion (extracellular to periplasm), encoded by WP_084243348.1.
- Nitrite [extracellular space] <=> Nitrite [periplasm]. Nitrite transport via diffusion (extracellular to periplasm), encoded by WP_084243348.1.
- Nitrate [extracellular space] <=> Nitrate [periplasm]. Nitrate transport via diffusion (extracellular to periplasm), encoded by WP_084243348.1.
- Octanoate (n-C8:0) [extracellular space] <=> Octanoate (n-C8:0) [periplasm]. Octanoate transport via diffusion (extracellular to periplasm), no gene assigned.
- Ornithine [extracellular space] <=> Ornithine [periplasm]. Ornithine transport via diffusion (extracellular to periplasm), no gene assigned.
- Phosphate [extracellular space] <=> Phosphate [periplasm]. Phosphate transport via diffusion (extracellular to periplasm), encoded by WP_084243348.1.
- (R)-Pantothenate [extracellular space] <=> (R)-Pantothenate [periplasm]. Pantothenate transport via diffusion (extracellular to periplasm), no gene assigned.
- Propionate (n-C3:0) [extracellular space] <=> Propionate (n-C3:0) [periplasm]. Propionate transport via diffusion, encoded by WP_084243348.1.
- Phenylpropanoate [extracellular space] <=> Phenylpropanoate [periplasm]. 3-phenylpropionate transport via diffusion (extracellular to periplasm), no gene assigned.
- Pyruvate [extracellular space] <=> Pyruvate [periplasm]. Pyruvate transport via diffusion (extracellular to periplasm), encoded by WP_084243348.1.
- D-Ribose [extracellular space] <=> D-Ribose [periplasm]. Ribose transport via diffusion (extracellular to periplasm), no gene assigned.
- L-Serine [extracellular space] <=> L-Serine [periplasm]. L-serine transport via diffusion (extracellular to periplasm), no gene assigned.
- Sulfate [extracellular space] <=> Sulfate [periplasm]. Sulfate transport via diffusion (extracellular to periplasm), encoded by WP_084243348.1.
- Taurine [extracellular space] <=> Taurine [periplasm]. Taurine transport via diffusion (extracellular to periplasm), encoded by WP_084243348.1.
- L-Valine [extracellular space] <=> L-Valine [periplasm]. L-valine transport via diffusion (extracellular to periplasm), encoded by WP_084243348.1.
- Zinc [extracellular space] <=> Zinc [periplasm]. Zinc (Zn+2) transport via diffusion (extracellular to periplasm), encoded by WP_084243348.1.

Subsystem: Transport, Outer Membrane Porin